Adenosylcobalamin biosynthesis in Segetibacter aerophilus

Class: Cofactor biosynthesis. Proteins placed by automatic annotation (unreviewed entries).

Sub-pathway: adenosylcobalamin from cob(II)yrinate a,c-diamide
Step 2 of 7: corrinoid adenosyltransferase (EC 2.5.1.17). Genes: SAE01_16930 (A0A512BBI5)
  2 cob(II)alamin + reduced [electron-transfer flavoprotein] + 2 ATP = 2 adenosylcob(III)alamin + 2 triphosphate + oxidized [electron-transfer flavoprotein] + 3 H(+) [RHEA:28671]
  2 cob(II)yrinate a,c diamide + reduced [electron-transfer flavoprotein] + 2 ATP = 2 adenosylcob(III)yrinate a,c-diamide + 2 triphosphate + oxidized [electron-transfer flavoprotein] + 3 H(+) [RHEA:11528]
